# Valine, leucine and isoleucine biosynthesis - Thermococcus paralvinellae
KEGG pathway ths00290
Organism: Thermococcus paralvinellae (Prokaryotes > Archaea > Methanobacteriota > Thermococcus)
Derived from the reference map by orthology, which does not show that the pathway is active here.
Class: Metabolism > Amino acid metabolism

Reactions
(R)-2-Methylmalate => 2-Methylmaleate. (R)-2-Methylmalate <=> 2-Methylmaleate + H2O (R03896, EC 4.2.1.35). Catalysed by 3-isopropylmalate/(R)-2-methylmalate dehydratase large subunit: TES1_0503; 3-isopropylmalate/(R)-2-methylmalate dehydratase small subunit: TES1_0504.
2-Methylmaleate => D-erythro-3-Methylmalate. 2-Methylmaleate + H2O <=> D-erythro-3-Methylmalate (R03898, EC 4.2.1.35). Catalysed by 3-isopropylmalate/(R)-2-methylmalate dehydratase large subunit: TES1_0503; 3-isopropylmalate/(R)-2-methylmalate dehydratase small subunit: TES1_0504.
alpha-Isopropylmalate <=> 2-Isopropylmaleate. alpha-Isopropylmalate <=> 2-Isopropylmaleate + H2O (R03968, EC 4.2.1.33). Catalysed by 3-isopropylmalate/(R)-2-methylmalate dehydratase large subunit: TES1_0503; 3-isopropylmalate/(R)-2-methylmalate dehydratase small subunit: TES1_0504.
(2R,3S)-3-Isopropylmalate <=> 2-Isopropylmaleate. (2R,3S)-3-Isopropylmalate <=> 2-Isopropylmaleate + H2O (R04001, EC 4.2.1.33). Catalysed by 3-isopropylmalate/(R)-2-methylmalate dehydratase large subunit: TES1_0503; 3-isopropylmalate/(R)-2-methylmalate dehydratase small subunit: TES1_0504.
3-Methyl-2-oxobutanoic acid <=> L-Valine. L-Valine + Pyruvate <=> 3-Methyl-2-oxobutanoic acid + L-Alanine (R01215, EC 2.6.1.66). Catalysed by alanine-synthesizing transaminase: TES1_0354.

Compounds on the reference map, across all species
Pyruvate; Acetyl-CoA; 2-Oxobutanoate; L-Leucine; 3-Methyl-2-oxobutanoic acid; L-Valine; L-Threonine; 4-Methyl-2-oxopentanoate; L-Isoleucine; (S)-3-Methyl-2-oxopentanoic acid; 2-Methylmaleate; alpha-Isopropylmalate; (R)-2-Methylmalate; 2-Isopropylmaleate; 3-Hydroxy-3-methyl-2-oxobutanoic acid; (2S)-2-Isopropyl-3-oxosuccinate; (R)-2,3-Dihydroxy-3-methylbutanoate; (2R,3S)-3-Isopropylmalate; (S)-2-Aceto-2-hydroxybutanoate; (R)-2,3-Dihydroxy-3-methylpentanoate; (S)-2-Acetolactate; D-erythro-3-Methylmalate; (R)-3-Hydroxy-3-methyl-2-oxopentanoate

Related pathways
Glycine, serine and threonine metabolism; Valine, leucine and isoleucine degradation; Pyruvate metabolism
